Sphingolipid metabolism in Ibidorhyncha struthersii

Class: Lipid metabolism. Proteins placed by automatic annotation (unreviewed entries).

Member: sphingomyelin phosphodiesterase (EC 3.1.4.12). Genes: Smpd3 (IBISTR_R14184, A0A7K7U4M0)
  a sphingomyelin + H2O = phosphocholine + an N-acylsphing-4-enine + H(+) [RHEA:19253]
  an N-(acyl)-sphingosylphosphocholine + H2O = an N-acyl-sphingoid base + phosphocholine + H(+) [RHEA:45300]
  1-O-octadecyl-sn-glycero-3-phosphocholine + H2O = 1-O-octadecyl-sn-glycerol + phosphocholine + H(+) [RHEA:39923]
  a sphingosylphosphocholine + H2O = a sphingoid base + phosphocholine + H(+) [RHEA:45296]
  1-hexadecanoyl-sn-glycero-3-phosphocholine + H2O = 1-hexadecanoyl-sn-glycerol + phosphocholine + H(+) [RHEA:41119]
  N-(hexadecanoyl)-sphing-4-enine-1-phosphocholine + H2O = N-hexadecanoylsphing-4-enine + phosphocholine + H(+) [RHEA:45644]
  N-(tetracosanoyl)-sphing-4-enine-1-phosphocholine + H2O = N-tetracosanoyl-sphing-4-enine + phosphocholine + H(+) [RHEA:45324]
  N-(15Z-tetracosenoyl)sphing-4-enine-1-phosphocholine + H2O = N-(15Z-tetracosenoyl)-sphing-4-enine + phosphocholine + H(+) [RHEA:45320]
Member: ceramidase (EC 3.5.1.23). Genes: Acer2 (IBISTR_R01316, A0A7K7TV46), Acer3 (IBISTR_R09442, A0A7K7U3Z5), Acer1 (IBISTR_R01123, A0A7K7U8R0)
  an N-acylsphing-4-enine + H2O = sphing-4-enine + a fatty acid [RHEA:20856]
  N-(9Z-octadecenoyl)-sphing-4-enine + H2O = sphing-4-enine + (9Z)-octadecenoate [RHEA:41299]
  an N-acylsphinganine + H2O = sphinganine + a fatty acid [RHEA:33551]
Member. Genes: Cers1 (IBISTR_R00374, A0A7K7TX43), Cers4_1 (IBISTR_R07883, A0A7K7TZ20), Cers4_0 (IBISTR_R07880, A0A7K7TZ32), Cers2 (IBISTR_R03624, A0A7K7UA21), Cers6 (IBISTR_R09047, A0A7K7UHH8), Cers5 (IBISTR_R03335, A0A7K7UHQ5), Cers3 (IBISTR_R03575, A0A7K7UQA0)
  sphinganine + octadecanoyl-CoA = N-(octadecanoyl)-sphinganine + CoA + H(+) [RHEA:36547]
Member. Genes: Ugcg (IBISTR_R14625, A0A7K7U5W2)
  UDP-alpha-D-xylose + an N-acylsphing-4-enine = a beta-D-xylosyl-(1<->1')-N-acylsphing-4-enine + UDP + H(+) [RHEA:70243]
  N-(9Z-octadecenoyl)-sphing-4-enine + UDP-alpha-D-xylose = beta-D-xylosyl-(1<->1')-N-(9Z-octadecenoyl)-sphing-4-enine + UDP + H(+) [RHEA:70247]
Other members. Genes: Sptssb_1 (IBISTR_R07867, A0A7K7U443), Sptssb_0 (IBISTR_R06261, A0A7K7U4G4)
